3-deoxy-D-manno-octulosonate biosynthesis in Puniceicoccus vermicola

Class: Carbohydrate biosynthesis. Proteins placed by automatic annotation (unreviewed entries).

Sub-pathway: 3-deoxy-D-manno-octulosonate from D-ribulose 5-phosphate
Step 2 of 3: 3-deoxy-8-phosphooctulonate synthase (EC 2.5.1.55). Genes: kdsA (H5P30_09600, A0A7X1E4G3)
  D-arabinose 5-phosphate + phosphoenolpyruvate + H2O = 3-deoxy-alpha-D-manno-2-octulosonate-8-phosphate + phosphate [RHEA:14053]
